Pathway: Starch and sucrose metabolism - Halorarum halophilum
KEGG pathway halg00500
Organism: Halorarum halophilum (Prokaryotes > Archaea > Methanobacteriota > Halorarum)
The steps and any description are KEGG's general ones. This genome's genes are matched to them by orthology.
Class: Metabolism > Carbohydrate metabolism

## Reactions
D-Glucose 1-phosphate <=> D-Glucose 6-phosphate (R08639, EC 5.4.2.2). Catalysed by phosphomannomutase / phosphoglucomutase: glmM (HUG10_12635).
D-Glucose => D-Glucose 6-phosphate. ATP + D-Glucose <=> ADP + D-Glucose 6-phosphate (R00299, EC 2.7.1.2). Catalysed by glucokinase: HUG10_16775.
D-Glucose 6-phosphate <=> D-Fructose 6-phosphate (R00771, EC 5.3.1.9). Catalysed by glucose-6-phosphate isomerase: HUG10_10320.
alpha,alpha'-Trehalose 6-phosphate => alpha,alpha-Trehalose. alpha,alpha'-Trehalose 6-phosphate + H2O <=> alpha,alpha-Trehalose + Orthophosphate (R02778, EC 3.1.3.12). Catalysed by trehalose 6-phosphate phosphatase: otsB (HUG10_18795).
Starch => D-Glucose. Starch + H2O <=> D-Glucose + Starch (R01790, EC 3.2.1.3). Catalysed by glucoamylase: HUG10_16980.
Starch <=> Dextrin + Maltose (R02112, EC 3.2.1.1). Catalysed by maltose alpha-D-glucosyltransferase / alpha-amylase: HUG10_17750.
Maltose <=> alpha,alpha-Trehalose (R01557, EC 5.4.99.16). Catalysed by maltose alpha-D-glucosyltransferase / alpha-amylase: HUG10_17750.
Dextrin => D-Glucose. Dextrin + H2O <=> D-Glucose + Dextrin (R01791, EC 3.2.1.10, 3.2.1.3). Catalysed by glucoamylase: HUG10_16980; oligo-1,6-glucosidase: HUG10_17745.
Maltodextrin => Maltose. Maltodextrin + H2O <=> Maltose (R11262, EC 3.2.1.1). Catalysed by maltose alpha-D-glucosyltransferase / alpha-amylase: HUG10_17750.
Sucrose => D-Glucose + D-Fructose. Sucrose + H2O <=> D-Fructose + D-Glucose (R00801, EC 3.2.1.10). Catalysed by oligo-1,6-glucosidase: HUG10_17745.
D-Fructose => D-Fructose 6-phosphate. ATP + D-Fructose <=> ADP + D-Fructose 6-phosphate (R00760, EC 2.7.1.4). Catalysed by fructokinase: HUG10_08100.
Isomaltose => D-Glucose. Isomaltose + H2O <=> alpha-D-Glucose + D-Glucose (R01718, EC 3.2.1.10). Catalysed by oligo-1,6-glucosidase: HUG10_17745.
